Organism: Callithrix jacchus

Ligands in cell-cell communication lists:
1. AGRN: listed by ConnectomeDB2025; inferred from the human pair; PMID 8807193
2. ARTN: listed by ConnectomeDB2025; inferred from the human pair; PMID 30853893
3. CNTN1: listed by ConnectomeDB2025; inferred from the human pair; PMID 12139915
4. CNTN2: listed by ConnectomeDB2025; inferred from the human pair; PMID 12139915
5. GDNF: listed by ConnectomeDB2025; inferred from the human pair; PMID 12837245
6. [this receptor]: listed by ConnectomeDB2025; inferred from the human pair; PMID 15118102, 16510522
7. NCAN: listed by ConnectomeDB2025; inferred from the human pair; PMID 29670169, 7513709
8. PRNP (Major prion protein): listed by ConnectomeDB2025; inferred from the human pair; PMID 11743735
9. ROBO3: listed by ConnectomeDB2025; inferred from the human pair; PMID 16226035

Receptor: NCAM1